Cellular respiration > oxidative phosphorylation > ATP synthase complex > peripheral MF1 subcomplex > subunit delta/OSCP
Beta vulgaris subsp. vulgaris, MapMan bin assignment (MapMan store resource 534)

Identifier: 2.4.6.2.4
Parent bin: Cellular respiration > oxidative phosphorylation > ATP synthase complex > peripheral MF1 subcomplex

Genes assigned to this bin (1):
- bv3_055360_iekt
